# Bacillus shivajii JCM 32183

Carbohydrate-active enzymes of this genome, by CAZy family (locus or protein name [GenBank protein]).
Taxonomy ID: 1983719
Lineage: cellular organisms; Bacteria; Bacillati; Bacillota; Bacilli; Caryophanales; Bacillaceae; Bacillus
Glycoside Hydrolases (GH) in 30 proteins; GlycosylTransferases (GT) in 22 proteins; Polysaccharide Lyases (PL) in 1 proteins; Carbohydrate Esterases (CE) in 9 proteins; Carbohydrate-Binding Modules (CBM) in 18 proteins

GH1
  LGQ02_03360 [UCZ53837.1]
GH3
  LGQ02_19705 (NagZ) [UCZ52978.1]
  LGQ02_09935 [UCZ55012.1]
  LGQ02_18910 [UCZ52826.1]
GH4
  LGQ02_18805 [UCZ52806.1]
  LGQ02_03405 [UCZ53844.1]
GH13
  LGQ02_11870 [UCZ51567.1]
  LGQ02_18945 [UCZ52833.1]
  LGQ02_16545 (PulA) [UCZ52431.1]
  LGQ02_03855 [UCZ53928.1]
  LGQ02_06500 [UCZ54408.1]
  LGQ02_04715 (TreC) [UCZ54088.1]
GH18
  LGQ02_09845 (fragment) [UCZ54997.1]
  LGQ02_11205 [UCZ55317.1]
GH18+CBM50
  LGQ02_09850 (fragment) [UCZ54998.1]
GH23
  LGQ02_13935 [UCZ55344.1]
GH31
  LGQ02_14295 [UCZ52016.1]
GH32
  LGQ02_03710 [UCZ53902.1]
  LGQ02_20345 [UCZ53097.1]
GH65
  LGQ02_16815 [UCZ52481.1]
GH94
  LGQ02_18905 [UCZ52825.1]
GH126
  LGQ02_01940 [UCZ53583.1]
GH161
  LGQ02_03390 [UCZ53842.1]
GH171
  LGQ02_19740 [UCZ52985.1]
GH176
  LGQ02_16795 [UCZ52477.1]
GHnc
  LGQ02_07130 [UCZ54527.1]
GT2
  LGQ02_07670 (fragment) [UCZ54620.1]
  LGQ02_18340 [UCZ52720.1]
  LGQ02_01925 [UCZ53580.1]
GT4
  LGQ02_12105 [UCZ51610.1]
  LGQ02_18970 [UCZ52838.1]
  LGQ02_08685 (BshA) [UCZ54803.1]
  LGQ02_19565 [UCZ52951.1]
GT5
  LGQ02_16565 (GlgA) [UCZ52435.1]
GT26
  LGQ02_18300 [UCZ52712.1]
GT28
  LGQ02_01990 [UCZ53592.1]
  LGQ02_14110 [UCZ51979.1]
GT35
  LGQ02_16570 [UCZ52436.1]
GT51
  LGQ02_08775 [UCZ54820.1]
  LGQ02_20195 [UCZ53067.1]
  LGQ02_05165 [UCZ54155.1]
  LGQ02_15840 [UCZ52302.1]
  LGQ02_06110 [UCZ54333.1]
GT119
  LGQ02_13265 (SpovE) [UCZ51825.1]
  LGQ02_16050 (FtsW) [UCZ52342.1]
  LGQ02_16045 (RodA) [UCZ52341.1]
GTnc
  LGQ02_13725 [UCZ51911.1]
  LGQ02_19525 (PseG) [UCZ52944.1]
PLnc
  LGQ02_19560 [UCZ52950.1]
CE4
  LGQ02_00975 (PdaB) [UCZ53413.1]
  LGQ02_05065 [UCZ54136.1]
  LGQ02_10840 [UCZ55177.1]
  LGQ02_04625 (PdaA) [UCZ55241.1]
  LGQ02_11780 [UCZ51549.1]
  LGQ02_12460 [UCZ51677.1]
  LGQ02_18635 [UCZ52776.1]
CE9
  LGQ02_02225 (NagA) [UCZ53638.1]
CE14
  LGQ02_08680 (Bshb1) [UCZ55287.1]
CBM34+GH13
  LGQ02_17955 [UCZ52670.1]
CBM41+GH13+CBM41+CBM41+CBM41+CBM48+GH13
  LGQ02_19085 [UCZ52861.1]
CBM48+GH13
  LGQ02_16550 (GlgB) [UCZ52432.1]
CBM50
  LGQ02_21045 [UCZ53226.1]
  LGQ02_10880 [UCZ55185.1]
  LGQ02_14885 (SpoviD) [UCZ52123.1]
  LGQ02_10960 [UCZ51404.1]
  LGQ02_00060 [UCZ53262.1]
  LGQ02_15080 [UCZ52158.1]
CBM50+CBM50
  LGQ02_09165 [UCZ54891.1]
  LGQ02_18420 [UCZ52735.1]
CBM50+CBM50+CBM50
  LGQ02_10705 [UCZ55152.1]
  LGQ02_11215 [UCZ51447.1]
CBM50+CBM50+CBM50+CBM50
  LGQ02_10965 [UCZ51405.1]
CBM50+CBM50+CBM50+CBM50+CBM50+CBM50+CBM50
  LGQ02_11000 [UCZ51412.1]
CBM50+CBM50+GH18
  LGQ02_11990 [UCZ51591.1]